A KEGG organism pathway
Organism: Parasedimentitalea marina (Prokaryotes > Bacteria > Alphaproteobacteria > Parasedimentitalea)
Derived from the reference map by orthology, which does not show that the pathway is active here.

## Reaction sequence 1
Step 1: D-Fructose 6-phosphate + D-Glyceraldehyde 3-phosphate <=> D-Erythrose 4-phosphate + D-Xylulose 5-phosphate (R01067, EC 2.2.1.1). Catalysed by transketolase: tkt (EBB79_09715).
Step 2: D-Erythrose 4-phosphate + D-Fructose 6-phosphate <=> Sedoheptulose 7-phosphate + D-Glyceraldehyde 3-phosphate. Sedoheptulose 7-phosphate + D-Glyceraldehyde 3-phosphate <=> D-Erythrose 4-phosphate + D-Fructose 6-phosphate (R08575, EC 2.2.1.2). Catalysed by transaldolase: fsa (EBB79_04180).
Step 3: Sedoheptulose 7-phosphate + D-Glyceraldehyde 3-phosphate <=> D-Ribose 5-phosphate + D-Xylulose 5-phosphate (R01641, EC 2.2.1.1). Catalysed by transketolase: tkt.
Step 4: D-Xylulose 5-phosphate <=> D-Ribulose 5-phosphate. D-Ribulose 5-phosphate <=> D-Xylulose 5-phosphate (R01529, EC 5.1.3.1). Catalysed by ribulose-phosphate 3-epimerase: EBB79_02485.
Step 5: D-Ribulose 5-phosphate <=> D-Ribose 5-phosphate. D-Ribose 5-phosphate <=> D-Ribulose 5-phosphate (R01056, EC 5.3.1.6). Catalysed by ribose 5-phosphate isomerase A: rpiA (EBB79_15415).

## Reaction sequence 2
Step 1: beta-D-Glucose 6-phosphate => D-Glucono-1,5-lactone 6-phosphate. beta-D-Glucose 6-phosphate + NADP+ <=> D-Glucono-1,5-lactone 6-phosphate + NADPH + H+ (R02736, EC 1.1.1.363, 1.1.1.49). Catalysed by glucose-6-phosphate 1-dehydrogenase: zwf (EBB79_03680).
Step 2: D-Glucono-1,5-lactone 6-phosphate => 6-Phospho-D-gluconate. D-Glucono-1,5-lactone 6-phosphate + H2O <=> 6-Phospho-D-gluconate (R02035, EC 3.1.1.31). Catalysed by 6-phosphogluconolactonase: pgl (EBB79_10250).
Step 3: 6-Phospho-D-gluconate => 2-Dehydro-3-deoxy-6-phospho-D-gluconate. 6-Phospho-D-gluconate <=> 2-Dehydro-3-deoxy-6-phospho-D-gluconate + H2O (R02036, EC 4.2.1.12). Catalysed by phosphogluconate dehydratase: EBB79_03675.
Step 4: 2-Dehydro-3-deoxy-6-phospho-D-gluconate <=> D-Glyceraldehyde 3-phosphate + Pyruvate (R05605, EC 4.1.2.14). Catalysed by 2-dehydro-3-deoxyphosphogluconate aldolase / (4S)-4-hydroxy-2-oxoglutarate aldolase: eda (EBB79_01695), EBB79_03670.

## Reaction sequence 3 (genes listed for only part of it)
Step 1: beta-D-Glucose 6-phosphate => D-Glucono-1,5-lactone 6-phosphate. Reaction R02736 (zwf), as in step 1 of reaction sequence 2. Alternatively: beta-D-Glucose 6-phosphate + NAD+ <=> D-Glucono-1,5-lactone 6-phosphate + NADH + H+ (R10907, EC 1.1.1.363). Catalysed by glucose-6-phosphate 1-dehydrogenase: zwf.
Step 2: D-Glucono-1,5-lactone 6-phosphate => 6-Phospho-D-gluconate. Reaction R02035 (pgl), as in step 2 of reaction sequence 2.
Step 3: 6-Phospho-D-gluconate => D-Ribulose 5-phosphate. Reaction R01528 or R10221. No gene is listed for this step.
Step 4: D-Ribulose 5-phosphate <=> D-Xylulose 5-phosphate. Reaction R01529 (EBB79_02485), as in step 4 of reaction sequence 1.
Step 5: From the product of step 3: D-Ribulose 5-phosphate <=> D-Ribose 5-phosphate. Reaction R01056 (rpiA), as in step 5 of reaction sequence 1.
Step 6: D-Ribose 5-phosphate + D-Xylulose 5-phosphate <=> Sedoheptulose 7-phosphate + D-Glyceraldehyde 3-phosphate. Reaction R01641 (tkt), as in step 3 of reaction sequence 1.
Step 7: Sedoheptulose 7-phosphate + D-Glyceraldehyde 3-phosphate <=> D-Erythrose 4-phosphate + D-Fructose 6-phosphate. Reaction R08575 (fsa), as in step 2 of reaction sequence 1.
Step 8: D-Erythrose 4-phosphate + D-Xylulose 5-phosphate <=> D-Fructose 6-phosphate + D-Glyceraldehyde 3-phosphate. Reaction R01067 (tkt), as in step 1 of reaction sequence 1.
Step 9: D-Fructose 6-phosphate <=> alpha-D-Glucose 6-phosphate. alpha-D-Glucose 6-phosphate <=> D-Fructose 6-phosphate (R13199, EC 5.3.1.9). Catalysed by glucose-6-phosphate isomerase: EBB79_03685.
Step 10: alpha-D-Glucose 6-phosphate <=> beta-D-Glucose 6-phosphate (R02739, EC 5.3.1.9). Catalysed by glucose-6-phosphate isomerase: EBB79_03685.

## Further reactions
D-Fructose 1,6-bisphosphate <=> D-Glyceraldehyde 3-phosphate. D-Fructose 1,6-bisphosphate <=> Glycerone phosphate + D-Glyceraldehyde 3-phosphate (R01068, EC 4.1.2.13). Catalysed by fructose-bisphosphate aldolase, class I: EBB79_15480.
D-Ribose 5-phosphate <=> 5-Phospho-alpha-D-ribose 1-diphosphate. ATP + D-Ribose 5-phosphate <=> AMP + 5-Phospho-alpha-D-ribose 1-diphosphate (R01049, EC 2.7.6.1). Catalysed by ribose-phosphate pyrophosphokinase: EBB79_16255.
D-Fructose 1,6-bisphosphate => D-Fructose 6-phosphate. D-Fructose 1,6-bisphosphate + H2O <=> D-Fructose 6-phosphate + Orthophosphate (R00762, EC 3.1.3.11). Catalysed by fructose-1,6-bisphosphatase II / sedoheptulose-1,7-bisphosphatase: glpX (EBB79_05695).
alpha-D-Glucose 6-phosphate <=> beta-D-Fructose 6-phosphate (R02740, EC 5.3.1.9). Catalysed by glucose-6-phosphate isomerase: EBB79_03685.
D-Glycerate => 2-Phospho-D-glycerate. D-Glycerate + ATP <=> 2-Phospho-D-glycerate + ADP (R08572, EC 2.7.1.165). Catalysed by glycerate 2-kinase: EBB79_00470.
D-Glucono-1,5-lactone => D-Gluconic acid. D-Glucono-1,5-lactone + H2O <=> D-Gluconic acid (R01519, EC 3.1.1.17). Catalysed by gluconolactonase: EBB79_14905.
D-Ribose <=> D-Ribose 5-phosphate. ATP + D-Ribose <=> ADP + D-Ribose 5-phosphate (R01051, EC 2.7.1.15). Catalysed by ribokinase: EBB79_11765, EBB79_20615.
alpha-D-Ribose 1-phosphate <=> D-Ribose 5-phosphate (R01057, EC 5.4.2.2, 5.4.2.7). Catalysed by phosphopentomutase: EBB79_07380; phosphomannomutase / phosphoglucomutase: EBB79_15720.
2-Deoxy-D-ribose 1-phosphate <=> 2-Deoxy-D-ribose 5-phosphate (R02749, EC 5.4.2.7). Catalysed by phosphopentomutase: EBB79_07380.
2-Deoxy-D-ribose 5-phosphate <=> D-Glyceraldehyde 3-phosphate. 2-Deoxy-D-ribose 5-phosphate <=> D-Glyceraldehyde 3-phosphate + Acetaldehyde (R01066, EC 4.1.2.4). Catalysed by deoxyribose-phosphate aldolase: deoC (EBB79_19245).
Deoxyribose <=> 2-Deoxy-D-ribose 5-phosphate. 2-Deoxy-D-ribose 5-phosphate + ADP <=> Deoxyribose + ATP (R02750, EC 2.7.1.15). Catalysed by ribokinase: EBB79_11765, EBB79_20615.

The pathway described above: Pentose phosphate pathway - Parasedimentitalea marina
KEGG pathway sedi00030
Class: Metabolism > Carbohydrate metabolism

The pentose phosphate pathway is a process of glucose turnover that produces NADPH as reducing equivalents and pentoses as essential parts of nucleotides. There are two different phases in the pathway. One is irreversible oxidative phase in which glucose-6P is converted to ribulose-5P by oxidative decarboxylation, and NADPH is generated. The other is reversible non-oxidative phase in which phosphorylated sugars are interconverted to generate xylulose-5P, ribulose-5P, and ribose-5P. Phosphoribosyl pyrophosphate (PRPP) formed from ribose-5P is an activated compound used in the biosynthesis of histidine and purine/pyrimidine nucleotides. This pathway map also shows the Entner-Doudoroff pathway where 6-P-gluconate is dehydrated and then cleaved into pyruvate and glyceraldehyde-3P.

## Modules complete in this genome
PRPP biosynthesis, ribose-5P => PRPP (M00005)
Pentose phosphate pathway, non-oxidative phase, fructose-6P => ribose-5P (M00007)
Entner-Doudoroff pathway, glucose-6P => glyceraldehyde-3P + pyruvate (M00008)
